Gut microbiome atlas model msp_0476: Lysine biosynthesis
Organism: Muribaculaceae bacterium sp5 (metagenomic species pangenome msp_0476)
12 reactions.
The model file names no subsystems; reactions are grouped by the subsystem or pathway that their identifiers have in BiGG, VMH, KEGG or MetaCyc, so a group may be only a fragment of its pathway.

reaction | equation | compartment | EC | gene rule | PMID
N6-(L-1,3-Dicarboxypropyl)-L-lysine:NAD+ oxidoreductase | NADH + 2-Oxoglutarate + L-Lysine + H+ -> H2O + NAD + Saccharopine | cytosol | 1.5.1.7 | - | -
N6-Acetyl-LL-2,6-diaminoheptanedioate amidohydrolase | H2O + N-acetyl-LL-2,6-diaminopimelate -> Acetate + LL-2,6-Diaminopimelate | cytosol | 3.5.1.47 | - | -
LL-2,6-Diaminoheptanedioate 2-epimerase | LL-2,6-Diaminopimelate <-> meso-2,6-Diaminopimelate | cytosol | 5.1.1.7 | - | -
meso-2,6-diaminoheptanedioate:NADP+ oxidoreductase (deaminating) | H2O + NADP + meso-2,6-Diaminopimelate <-> NADPH + NH3 + H+ + L-2-Amino-6-oxopimelate | cytosol | 1.4.1.16 | - | -
UDP-N-acetylmuramoyl-L-alanyl-D-glutamate:meso-2,6- | ATP + meso-2,6-Diaminopimelate + UDP-N-acetylmuramoyl-L-alanyl-D-glutamate -> ADP + Phosphate + H+ + UDP-N-acetylmuramoyl-L-alanyl-D-gamma-glutamyl-meso-2-6-diaminopimelate | cytosol | 6.3.2.13 | - | -
UDP-N-acetylmuramoyl-L-alanyl-D-glutamyl-meso-2,6- | ATP + Ala-Ala + UDP-N-acetylmuramoyl-L-alanyl-D-gamma-glutamyl-meso-2-6-diaminopimelate -> ADP + Phosphate + H+ + UDP-N-acetylmuramoyl-L-alanyl-D-glutamyl-6-carboxy-L-lysyl-D-alanyl- D-alanine | cytosol | 6.3.2.10, 6.3.2.15 | - | -
LL-2,6-diaminoheptanedioate:2-oxoglutarate aminotransferase | 2-Oxoglutarate + LL-2,6-Diaminopimelate -> H2O + L-Glutamate + H+ + tetrahydrodipicolinate | cytosol | 2.6.1.83 | - | -
Acetyl-L,L-diaminopimelate aminotransferase | 2-Oxoglutarate + N-acetyl-LL-2,6-diaminopimelate <-> L-Glutamate + L-2-Acetamido-6-oxopimelate | cytosol | 2.6.1.- | - | -
N-Succinyl-L-2,6-diaminoheptanedioate:2-ocoglytarate | 2-Oxoglutarate + N-Succinyl-L-2,6-diaminopimelate <-> L-Glutamate + N-Succinyl-L-2-amino-6-oxopimelate | cytosol | 2.6.1.17 | - | -
Acetyl-CoA:L-2,3,4,5-tetrahydrodipicolinate N2-acetyltransferase | H2O + Acetyl-CoA + tetrahydrodipicolinate <-> CoA + L-2-Acetamido-6-oxopimelate | cytosol | 2.3.1.89 | - | -
2,3,4,5-Tetrahydrodipicolinate:NAD+ oxidoreductase | NAD + tetrahydrodipicolinate <-> NADH + H+ + Dihydrodipicolinate | cytosol | 1.3.1.26 | - | -
2,3,4,5-Tetrahydrodipicolinate:NADP+ oxidoreductase | NADP + tetrahydrodipicolinate <-> NADPH + H+ + Dihydrodipicolinate | cytosol | 1.3.1.26 | - | -